Nucleotide interconversion in Paeniclostridium sordellii SSCC18392
Subsystem of AGORA2 Paeniclostridium sordellii SSCC18392, a genome-scale metabolic model of Paeniclostridium sordellii SSCC18392, version 2.01. It holds 44 reactions and 32 genes.
Reactions are grouped by the subsystem they have in other AGORA2 strains.

1. 2,3-Cyclic UMP 3-nucleotidohydrolase (23PDE2), EC 3.1.4.16
   2,3-cyclic UMP(1-) + H2O => 3-UMP(2-) + H+  (cytoplasm)
   Genes: Paeniclostridium_sordellii_SSCC18392__.RAST.CDS.1859 or Paeniclostridium_sordellii_SSCC18392__.RAST.CDS.1640 or Paeniclostridium_sordellii_SSCC18392__.RAST.CDS.1860
   MetaNetX MNXR34

2. 2,3-Cyclic CMP 3-nucleotidohydrolase (23PDE4), EC 3.1.4.16
   2,3-Cyclic CMP + H2O => 3-cmp + H+  (cytoplasm)
   Genes: Paeniclostridium_sordellii_SSCC18392__.RAST.CDS.1860 or Paeniclostridium_sordellii_SSCC18392__.RAST.CDS.1640 or Paeniclostridium_sordellii_SSCC18392__.RAST.CDS.1859
   MetaNetX MNXR35

3. 2,3-Cyclic AMP 3-nucleotidohydrolase (23PDE7), EC 3.1.4.16
   2,3-Cyclic AMP + H2O => 3-AMP(2-) + H+  (cytoplasm)
   Genes: Paeniclostridium_sordellii_SSCC18392__.RAST.CDS.1640 or Paeniclostridium_sordellii_SSCC18392__.RAST.CDS.1860 or Paeniclostridium_sordellii_SSCC18392__.RAST.CDS.1859
   MetaNetX MNXR36

4. 2,3-Cyclic GMP 3-nucleotidohydrolase (23PDE9), EC 3.1.4.16
   2,3-Cyclic GMP + H2O => 3-GMP + H+  (cytoplasm)
   Genes: Paeniclostridium_sordellii_SSCC18392__.RAST.CDS.1640 or Paeniclostridium_sordellii_SSCC18392__.RAST.CDS.1860 or Paeniclostridium_sordellii_SSCC18392__.RAST.CDS.1859
   MetaNetX MNXR37

5. Adenylate Kinase (ADK1), EC 2.7.4.3
   AMP + ATP <=> 2 ADP  (cytoplasm)
   Genes: Paeniclostridium_sordellii_SSCC18392__.RAST.CDS.17
   Rhea 12976; KEGG R00127; MetaNetX MNXR95450

6. adenylate kinase (Inorganic triphosphate) (ADK2), EC 2.7.4.3
   AMP + triphosphate(5-) <=> ADP + Diphosphate  (cytoplasm)
   Genes: Paeniclostridium_sordellii_SSCC18392__.RAST.CDS.17
   MetaNetX MNXR480

7. ADPribose Diphosphatase (ADPRDP), EC 3.6.1.13
   ADPribose + H2O => AMP + 2 H+ + alpha-D-Ribose 5-phosphate  (cytoplasm)
   Genes: Paeniclostridium_sordellii_SSCC18392__.RAST.CDS.2074 or Paeniclostridium_sordellii_SSCC18392__.RAST.CDS.2456
   MetaNetX MNXR95480

8. Adenylosuccinate Synthase (ADSS), EC 6.3.4.4
   L-aspartate + GTP + IMP => N6-(1,2-Dicarboxyethyl)-AMP + GDP + 2 H+ + phosphate  (cytoplasm)
   Genes: Paeniclostridium_sordellii_SSCC18392__.RAST.CDS.3079
   Rhea 15756; KEGG R01135; MetaNetX MNXR95495

9. 3, 5-Bisphosphate Nucleotidase (BPNT), EC 3.1.3.7, 3.1.3.97
   H2O + adenosine 3,5-bismonophosphate(4-) => AMP + phosphate  (cytoplasm)
   Rhea 10043; KEGG R00188; MetaNetX MNXR96321

10. ATPcytidine 5-Phosphotransferase (CYTDK1), EC 2.7.1.213, 2.7.1.48
   ATP + Cytidine => ADP + CMP + H+  (cytoplasm)
   Genes: Paeniclostridium_sordellii_SSCC18392__.RAST.CDS.2447 or Paeniclostridium_sordellii_SSCC18392__.RAST.CDS.2863
   Rhea 24677; KEGG R00513; MetaNetX MNXR97041

11. cytidine kinase (GTP) (CYTDK2), EC 2.7.1.213, 2.7.1.48
   Cytidine + GTP => CMP + GDP + H+  (cytoplasm)
   Genes: Paeniclostridium_sordellii_SSCC18392__.RAST.CDS.2447 or Paeniclostridium_sordellii_SSCC18392__.RAST.CDS.2863
   Rhea 28165; KEGG R00517; MetaNetX MNXR97042

12. ITPcytidine 5-phosphotransferase (CYTDK3), EC 2.7.4.14
   Cytidine + ITP(3-) => CMP + H+ + IDP(3-)  (cytoplasm)
   Genes: Paeniclostridium_sordellii_SSCC18392__.RAST.CDS.879
   MetaNetX MNXR73711

13. Cytidylate Kinase (CMP) (CYTK1), EC 2.7.4.14, 2.7.4.25
   ATP + CMP <=> ADP + CDP  (cytoplasm)
   Genes: Paeniclostridium_sordellii_SSCC18392__.RAST.CDS.879
   Rhea 11603; KEGG R00512; MetaNetX MNXR97047

14. Nucleoside-Diphosphate Kinase (ATP:CDP) (NDPK3), EC 2.7.4.6
   ATP + CDP <=> ADP + CTP  (cytoplasm)
   Rhea 25240; KEGG R00570; MetaNetX MNXR101936

15. ribonucleoside-triphosphate reductase (CTP) (RNTR3), EC 1.17.4.2
   CTP + Reduced thioredoxin => dCTP + H2O + Oxidized thioredoxin  (cytoplasm)
   Genes: Paeniclostridium_sordellii_SSCC18392__.RAST.CDS.2285 or Paeniclostridium_sordellii_SSCC18392__.RAST.CDS.50
   KEGG R02022; MetaNetX MNXR104076

16. Ribonucleoside-Diphosphate Reductase (CDP) (RNDR3), EC 1.17.4.1
   CDP + Reduced thioredoxin => dCDP + H2O + Oxidized thioredoxin  (cytoplasm)
   Genes: unknown gene and Paeniclostridium_sordellii_SSCC18392__.RAST.CDS.871 and Paeniclostridium_sordellii_SSCC18392__.RAST.CDS.872
   KEGG R02024; MetaNetX MNXR104064

17. Cytidylate Kinase (dCMP) (CYTK2), EC 2.7.4.13, 2.7.4.14, 2.7.4.25
   ATP + dCMP <=> ADP + dCDP  (cytoplasm)
   Genes: Paeniclostridium_sordellii_SSCC18392__.RAST.CDS.879
   Rhea 25097; KEGG R01665; MetaNetX MNXR97053

18. Deoxyadenosine Deaminase (DADA), EC 3.5.4.4
   2-deoxyadenosine + H2O + H+ => Deoxyinosine + Ammonium  (cytoplasm)
   Genes: Paeniclostridium_sordellii_SSCC18392__.RAST.CDS.1253 or Paeniclostridium_sordellii_SSCC18392__.RAST.CDS.791
   Rhea 28193; KEGG R02556; MetaNetX MNXR97076

19. Deoxyadenosine Kinase (DADNK), EC 2.7.1.145, 2.7.1.74, 2.7.1.76
   ATP + 2-deoxyadenosine => ADP + dAMP(2-) + H+  (cytoplasm)
   Genes: (Paeniclostridium_sordellii_SSCC18392__.RAST.CDS.3183 or Paeniclostridium_sordellii_SSCC18392__.RAST.CDS.3182) and (Paeniclostridium_sordellii_SSCC18392__.RAST.CDS.3182 or Paeniclostridium_sordellii_SSCC18392__.RAST.CDS.3183)
   Rhea 23455; KEGG R02089; MetaNetX MNXR97079

20. ATP:AMP Phosphotransferase Ec:2.7.4.11 (r0345)
   ATP + dAMP(2-) <=> ADP + dADP  (cytoplasm)
   Genes: Paeniclostridium_sordellii_SSCC18392__.RAST.CDS.17
   MetaNetX MNXR68634

21. guanylate kinase (GMPdATP) (GK2), EC 2.7.4.8
   dATP + GMP <=> dADP + GDP  (cytoplasm)
   Genes: Paeniclostridium_sordellii_SSCC18392__.RAST.CDS.2518
   MetaNetX MNXR69139

22. Deoxyuridine Kinase (ATP:Deoxyuridine) (DURIK1), EC 2.7.1.145, 2.7.1.21
   ATP + Deoxyuridine => ADP + dUMP + H+  (cytoplasm)
   Genes: Paeniclostridium_sordellii_SSCC18392__.RAST.CDS.3297
   Rhea 28209; KEGG R02099; MetaNetX MNXR97817

23. Deoxyuridine Phosphorylase (DURIPP), EC 2.4.2.1, 2.4.2.2, 2.4.2.3, 2.4.2.4
   Deoxyuridine + phosphate <=> 2-Deoxy-D-ribose 1-phosphate + uracil  (cytoplasm)
   Genes: Paeniclostridium_sordellii_SSCC18392__.RAST.CDS.2452 or Paeniclostridium_sordellii_SSCC18392__.RAST.CDS.707 or Paeniclostridium_sordellii_SSCC18392__.RAST.CDS.903 or Paeniclostridium_sordellii_SSCC18392__.RAST.CDS.1876 or Paeniclostridium_sordellii_SSCC18392__.RAST.CDS.2451 or Paeniclostridium_sordellii_SSCC18392__.RAST.CDS.705
   Rhea 22827; KEGG R02484; MetaNetX MNXR97818

24. IMP Dehydrogenase (IMPD), EC 1.1.1.205
   H2O + IMP + NAD+ => H+ + NADH + Xanthosine 5-phosphate  (cytoplasm)
   Genes: Paeniclostridium_sordellii_SSCC18392__.RAST.CDS.3316 or Paeniclostridium_sordellii_SSCC18392__.RAST.CDS.1425 or Paeniclostridium_sordellii_SSCC18392__.RAST.CDS.3174
   Rhea 11711; KEGG R01130; MetaNetX MNXR100830

25. GMP Synthase (GMPS2), EC 6.3.5.2
   ATP + L-glutamine + H2O + Xanthosine 5-phosphate => AMP + L-glutamate + GMP + 2 H+ + Diphosphate  (cytoplasm)
   Genes: Paeniclostridium_sordellii_SSCC18392__.RAST.CDS.3173
   Rhea 11683; KEGG R01231; MetaNetX MNXR100384

26. Guanylate Kinase (GMP:ATP) (GK1), EC 2.7.4.8
   ATP + GMP <=> ADP + GDP  (cytoplasm)
   Genes: Paeniclostridium_sordellii_SSCC18392__.RAST.CDS.2518
   Rhea 20783; KEGG R00332; MetaNetX MNXR100144

27. Nucleoside-Diphosphate Kinase (ATP:GDP) (NDPK1), EC 2.7.4.6
   ATP + GDP <=> ADP + GTP  (cytoplasm)
   Rhea 27689; KEGG R00330; MetaNetX MNXR96119

28. Nucleoside-Diphosphate Kinase (ATP:UDP) (NDPK2), EC 2.7.4.6
   ATP + UDP <=> ADP + UTP  (cytoplasm)
   Rhea 25101; KEGG R00156; MetaNetX MNXR101935

29. UTPcytidine 5-phosphotransferase (CYTDK4), EC 2.7.1.48
   Cytidine + UTP => CMP + H+ + UDP  (cytoplasm)
   Genes: Paeniclostridium_sordellii_SSCC18392__.RAST.CDS.2447 or Paeniclostridium_sordellii_SSCC18392__.RAST.CDS.2863
   MetaNetX MNXR73672

30. ribonucleoside-triphosphate reductase (UTP) (RNTR4), EC 1.17.4.2
   Reduced thioredoxin + UTP => dUTP + H2O + Oxidized thioredoxin  (cytoplasm)
   Genes: Paeniclostridium_sordellii_SSCC18392__.RAST.CDS.50 or Paeniclostridium_sordellii_SSCC18392__.RAST.CDS.2285
   KEGG R02023; MetaNetX MNXR104079

31. Purine-Nucleoside Phosphorylase (Adenosine) (PUNP1), EC 2.4.2.1
   Adenosine + phosphate <=> Adenine + alpha-D-Ribose 1-phosphate  (cytoplasm)
   Genes: Paeniclostridium_sordellii_SSCC18392__.RAST.CDS.707 or Paeniclostridium_sordellii_SSCC18392__.RAST.CDS.2452 or Paeniclostridium_sordellii_SSCC18392__.RAST.CDS.903 or Paeniclostridium_sordellii_SSCC18392__.RAST.CDS.1876
   Rhea 27645; KEGG R01561; MetaNetX MNXR103343

32. adenine deaminase (ADD), EC 3.5.4.2
   Adenine + H2O + H+ => Hypoxanthine + Ammonium  (cytoplasm)
   Genes: Paeniclostridium_sordellii_SSCC18392__.RAST.CDS.473
   Rhea 23691; KEGG R01244; MetaNetX MNXR95443

33. Purine-Nucleoside Phosphorylase (Xanthosine) (PUNP7), EC 2.4.2.-, 2.4.2.1
   phosphate + xanthosine <=> alpha-D-Ribose 1-phosphate + Xanthine  (cytoplasm)
   Genes: Paeniclostridium_sordellii_SSCC18392__.RAST.CDS.1876 or Paeniclostridium_sordellii_SSCC18392__.RAST.CDS.903 or Paeniclostridium_sordellii_SSCC18392__.RAST.CDS.707 or Paeniclostridium_sordellii_SSCC18392__.RAST.CDS.2452
   Rhea 27641; KEGG R02297; MetaNetX MNXR103349

34. Ribonucleoside-Diphosphate Reductase (ADP) (RNDR1), EC 1.17.4.1
   ADP + Reduced thioredoxin => dADP + H2O + Oxidized thioredoxin  (cytoplasm)
   Genes: Paeniclostridium_sordellii_SSCC18392__.RAST.CDS.872 and Paeniclostridium_sordellii_SSCC18392__.RAST.CDS.871 and unknown gene
   KEGG R02017; MetaNetX MNXR104060

35. Ribonucleoside-Diphosphate Reductase (GDP) (RNDR2), EC 1.17.4.1
   GDP + Reduced thioredoxin => dGDP + H2O + Oxidized thioredoxin  (cytoplasm)
   Genes: unknown gene and Paeniclostridium_sordellii_SSCC18392__.RAST.CDS.871 and Paeniclostridium_sordellii_SSCC18392__.RAST.CDS.872
   KEGG R02019; MetaNetX MNXR104062

36. Deoxyguanylate Kinase (dGMP:ATP) (DGK1), EC 2.7.4.12, 2.7.4.13, 2.7.4.8
   ATP + dGMP <=> ADP + dGDP  (cytoplasm)
   Genes: Paeniclostridium_sordellii_SSCC18392__.RAST.CDS.2518
   Rhea 12700; KEGG R02090; MetaNetX MNXR97320

37. Ribonucleoside-Diphosphate Reductase (UDP) (RNDR4), EC 1.17.4.1
   Reduced thioredoxin + UDP => dUDP + H2O + Oxidized thioredoxin  (cytoplasm)
   Genes: Paeniclostridium_sordellii_SSCC18392__.RAST.CDS.871 and Paeniclostridium_sordellii_SSCC18392__.RAST.CDS.872 and unknown gene
   KEGG R02018; MetaNetX MNXR104066

38. ribonucleoside-triphosphate reductase (ATP) (RNTR1), EC 1.17.4.2
   ATP + Reduced thioredoxin => dATP + H2O + Oxidized thioredoxin  (cytoplasm)
   Genes: Paeniclostridium_sordellii_SSCC18392__.RAST.CDS.50 or Paeniclostridium_sordellii_SSCC18392__.RAST.CDS.2285
   KEGG R02014; MetaNetX MNXR104070

39. ribonucleoside-triphosphate reductase (GTP) (RNTR2), EC 1.17.4.2
   GTP + Reduced thioredoxin => dGTP + H2O + Oxidized thioredoxin  (cytoplasm)
   Genes: Paeniclostridium_sordellii_SSCC18392__.RAST.CDS.50 or Paeniclostridium_sordellii_SSCC18392__.RAST.CDS.2285
   KEGG R02020; MetaNetX MNXR104073

40. Thymidine Kinase (ATP:Thymidine) (TMDK1), EC 2.7.1.145, 2.7.1.21
   ATP + Thymidine => ADP + dTMP + H+  (cytoplasm)
   Genes: Paeniclostridium_sordellii_SSCC18392__.RAST.CDS.3297
   KEGG R01567; MetaNetX MNXR104885

41. DTMP Kinase (DTMPK), EC 2.7.4.12, 2.7.4.13, 2.7.4.9
   ATP + dTMP => ADP + dTDP  (cytoplasm)
   Genes: Paeniclostridium_sordellii_SSCC18392__.RAST.CDS.3238
   Rhea 13520; KEGG R02094; MetaNetX MNXR97804

42. Nucleoside-Diphosphate Kinase (ATP:dTDP) (NDPK4), EC 2.7.4.6
   ATP + dTDP <=> ADP + dTTP  (cytoplasm)
   Rhea 27685; KEGG R02093; MetaNetX MNXR101937

43. UMP Kinase (UMPK), EC 2.7.4.14, 2.7.4.22, 2.7.4.4
   ATP + UMP <=> ADP + UDP  (cytoplasm)
   KEGG R00158; MetaNetX MNXR105118

44. ATP:Deoxyguanosine 5-Phosphotransferase (r0456), EC 2.7.1.113
   ATP + Deoxyguanosine => ADP + dGMP + H+  (cytoplasm)
   Genes: (Paeniclostridium_sordellii_SSCC18392__.RAST.CDS.3182 or Paeniclostridium_sordellii_SSCC18392__.RAST.CDS.3183) and (Paeniclostridium_sordellii_SSCC18392__.RAST.CDS.3182 or Paeniclostridium_sordellii_SSCC18392__.RAST.CDS.3183)
   MetaNetX MNXR1527